# ENSECAG00000017238
Organism: Equus caballus

Receptors in cell-cell communication lists:
1. F2RL1: listed by ConnectomeDB2025; inferred from the human pair; PMID 9020112